Pathway: alpha-Linolenic acid metabolism - Pipistrellus kuhlii (Kuhl's pipistrelle)
KEGG pathway pkl00592
Organism: Pipistrellus kuhlii (Kuhl's pipistrelle) (Eukaryotes > Animals > Mammals > Chiroptera)
Derived from the reference map by orthology, which does not show that the pathway is active here.
Class: Metabolism > Lipid metabolism

[Reactions]
  OPC8-CoA => trans-2-Enoyl-OPC8-CoA. OPC8-CoA + FAD <=> trans-2-Enoyl-OPC8-CoA + FADH2 (R07888, EC 1.3.3.6). Catalysed by acyl-CoA oxidase: ACOX1 (118704620), ACOX3 (118707161).
  3-Oxo-OPC8-CoA => OPC6-CoA. OPC6-CoA + Acetyl-CoA <=> CoA + 3-Oxo-OPC8-CoA (R07891, EC 2.3.1.16). Catalysed by acetyl-CoA acyltransferase 1: ACAA1 (118715488).
  OPC6-CoA => trans-2-Enoyl-OPC6-CoA. OPC6-CoA + FAD <=> trans-2-Enoyl-OPC6-CoA + FADH2 (R07892, EC 1.3.3.6). Catalysed by acyl-CoA oxidase: ACOX1, ACOX3.
  3-Oxo-OPC6-CoA => OPC4-CoA. OPC4-CoA + Acetyl-CoA <=> CoA + 3-Oxo-OPC6-CoA (R07895, EC 2.3.1.16). Catalysed by acetyl-CoA acyltransferase 1: ACAA1.
  OPC4-CoA => trans-2-Enoyl-OPC4-CoA. OPC4-CoA + FAD <=> trans-2-Enoyl-OPC4-CoA + FADH2 (R07896, EC 1.3.3.6). Catalysed by acyl-CoA oxidase: ACOX1, ACOX3.
  3-Oxo-OPC4-CoA => (+)-7-Isojasmonic acid CoA. (+)-7-Isojasmonic acid CoA + Acetyl-CoA <=> CoA + 3-Oxo-OPC4-CoA (R07899, EC 2.3.1.16). Catalysed by acetyl-CoA acyltransferase 1: ACAA1.
  (9Z,12Z,15Z)-Octadecatrienoic acid => Stearidonic acid. (9Z,12Z,15Z)-Octadecatrienoic acid + Reduced acceptor + Oxygen <=> Stearidonic acid + Acceptor + 2 H2O (R07861, EC 1.14.19.-). Catalysed by acyl-CoA 6-desaturase (Delta-6 desaturase): FADS2 (118707198).
  Phosphatidylcholine => (9Z,12Z,15Z)-Octadecatrienoic acid. Phosphatidylcholine + H2O <=> 1-Acyl-sn-glycero-3-phosphocholine + (9Z,12Z,15Z)-Octadecatrienoic acid (R07859, EC 3.1.1.4). Catalysed by secretory phospholipase A2: PLA2G12A (118702779), 118703690, PLA2G12B (118718881), PLA2G2E (118723269), PLA2G2A (118723270), PLA2G5 (118723682), PLA2G2F (118723950), PLA2G2D (118723952), PLA2G2C (118724255), PLA2G3 (118725261), PLA2G1B (118725630); phospholipase B1, membrane-associated: PLB1 (118717164); cytosolic phospholipase A2: PLA2G4A (118721326), PLA2G4F (118723092), PLA2G4D (118723138), PLA2G4E (118723168), PLA2G4B (118723173); calcium-independent phospholipase A2: PLA2G6 (118729863); HRAS-like suppressor 3: 118704694, 118707301, 118707302.
  Phosphatidylcholine => (9Z,12Z,15Z)-Octadecatrienoic acid. Phosphatidylcholine + H2O <=> 2-Acyl-sn-glycero-3-phosphocholine + (9Z,12Z,15Z)-Octadecatrienoic acid (R07860, EC 3.1.1.32). Catalysed by HRAS-like suppressor 3: 118704694, 118707301, 118707302.
